Lipoic acid metabolism - Mycoplasma capricolum subsp. capripneumoniae F38
KEGG pathway mcap00785
Organism: Mycoplasma capricolum subsp. capripneumoniae F38 (Prokaryotes > Bacteria > Mycoplasmatota > Mycoplasma)
The steps and any description are KEGG's general ones. This genome's genes are matched to them by orthology.
Class: Metabolism > Metabolism of cofactors and vitamins

Pyruvate oxidation, pyruvate => acetyl-CoA (module M00307, complete in this genome)
(1) Pyruvate + Thiamin diphosphate => 2-(alpha-Hydroxyethyl)thiamine diphosphate. Pyruvate + Thiamin diphosphate <=> 2-(alpha-Hydroxyethyl)thiamine diphosphate + CO2 (R00014, EC 1.2.4.1). Catalysed by pyruvate dehydrogenase E1 component subunit alpha: pdhA (MCCPF38_00283); pyruvate dehydrogenase E1 component subunit beta: pdhB (MCCPF38_00284).
(2) 2-(alpha-Hydroxyethyl)thiamine diphosphate + Enzyme N6-(lipoyl)lysine <=> [Dihydrolipoyllysine-residue acetyltransferase] S-acetyldihydrolipoyllysine + Thiamin diphosphate (R03270, EC 1.2.4.1). Catalysed by pyruvate dehydrogenase E1 component subunit alpha: pdhA; pyruvate dehydrogenase E1 component subunit beta: pdhB.
(3) [Dihydrolipoyllysine-residue acetyltransferase] S-acetyldihydrolipoyllysine => Acetyl-CoA + Enzyme N6-(dihydrolipoyl)lysine. Acetyl-CoA + Enzyme N6-(dihydrolipoyl)lysine <=> CoA + [Dihydrolipoyllysine-residue acetyltransferase] S-acetyldihydrolipoyllysine (R02569, EC 2.3.1.12). Catalysed by pyruvate dehydrogenase E2 component (dihydrolipoyllysine-residue acetyltransferase): pdhC (MCCPF38_00285).
Alternative to steps 1-3: Pyruvate => Acetyl-CoA. Pyruvate + CoA + NAD+ <=> Acetyl-CoA + CO2 + NADH + H+ (R00209, EC 1.2.1.104). Catalysed by pyruvate dehydrogenase E1 component subunit alpha: pdhA; pyruvate dehydrogenase E1 component subunit beta: pdhB; dihydrolipoyl dehydrogenase: pdhD (MCCPF38_00286), lpd (MCCPF38_00518); pyruvate dehydrogenase E2 component (dihydrolipoyllysine-residue acetyltransferase): pdhC.
(4) Enzyme N6-(dihydrolipoyl)lysine <=> Enzyme N6-(lipoyl)lysine. Enzyme N6-(dihydrolipoyl)lysine + NAD+ <=> Enzyme N6-(lipoyl)lysine + NADH + H+ (R07618, EC 1.8.1.4). Catalysed by dihydrolipoyl dehydrogenase: pdhD, lpd.

Further reactions
Dihydrolipoylprotein <=> Lipoylprotein. Dihydrolipoylprotein + NAD+ <=> Lipoylprotein + NADH + H+ (R03815, EC 1.8.1.4). Catalysed by dihydrolipoyl dehydrogenase: pdhD, lpd.
(R)-Lipoate => Lipoyl-AMP. ATP + (R)-Lipoate <=> Diphosphate + Lipoyl-AMP (R07770, EC 6.3.1.20). Catalysed by lipoate---protein ligase: lplJ (MCCPF38_00538), lplA (MCCPF38_00282).
Octanoic acid => [Lipoyl-carrier protein E2]-N6-octanoyl-L-lysine. ATP + Octanoic acid + Lipoyl-carrier protein E2 <=> [Lipoyl-carrier protein E2]-N6-octanoyl-L-lysine + AMP + Diphosphate (R12429, EC 6.3.1.20). Catalysed by lipoate---protein ligase: lplJ, lplA.
(R)-Lipoate => Lipoylprotein. ATP + (R)-Lipoate + Glycine cleavage system H <=> Lipoylprotein + AMP + Diphosphate (R12433, EC 6.3.1.20). Catalysed by lipoate---protein ligase: lplJ, lplA.
Dihydrolipoate => Dihydrolipoyl-AMP. ATP + Dihydrolipoate <=> Dihydrolipoyl-AMP + Diphosphate (R12434). Catalysed by lipoate---protein ligase: lplJ, lplA.
(R)-Lipoate => Enzyme N6-(lipoyl)lysine. ATP + (R)-Lipoate + Lipoyl-carrier protein E2 <=> Enzyme N6-(lipoyl)lysine + AMP + Diphosphate (R12449, EC 6.3.1.20). Catalysed by lipoate---protein ligase: lplJ, lplA.

Modules complete in this genome
Pyruvate oxidation, pyruvate => acetyl-CoA (M00307)
